Tricarboxylic acid cycle in Lentzea alba

Class: Carbohydrate metabolism. Proteins placed by automatic annotation (unreviewed entries).

Sub-pathway: isocitrate from oxaloacetate
Step 1 of 2: citrate synthase (unknown stereospecificity) (EC 2.3.3.16); citrate (Si)-synthase (EC 2.3.3.1). Genes: G7043_10045 (A0A7C9RPR3), G7043_13190 (A0A7C9VY30)
  oxaloacetate + acetyl-CoA + H2O = citrate + CoA + H(+) [RHEA:16845]
Step 2 of 2: aconitate hydratase (EC 4.2.1.3). Genes: G7043_17825 (A0A7C9VPN4)
  citrate = D-threo-isocitrate [RHEA:10336]

Sub-pathway: succinyl-CoA from 2-oxoglutarate (dehydrogenase route)
Step 1 of 1: dihydrolipoyllysine-residue succinyltransferase (EC 2.3.1.61); oxoglutarate dehydrogenase (succinyl-transferring) (EC 1.2.4.2). Genes: G7043_04865 (A0A7C9RMT9)
  N(6)-[(R)-dihydrolipoyl]-L-lysyl-[protein] + succinyl-CoA = N(6)-[(R)-S(8)-succinyldihydrolipoyl]-L-lysyl-[protein] + CoA [RHEA:15213]
  N(6)-[(R)-lipoyl]-L-lysyl-[protein] + 2-oxoglutarate + H(+) = N(6)-[(R)-S(8)-succinyldihydrolipoyl]-L-lysyl-[protein] + CO2 [RHEA:12188]

Sub-pathway: succinate from succinyl-CoA (ligase route)
Step 1 of 1: succinate--CoA ligase (ADP-forming) (EC 6.2.1.5); succinate--CoA ligase (GDP-forming) (EC 6.2.1.4). Genes: sucC (G7043_06425, A0A7C9RN50), sucD (G7043_06420, A0A7C9RNE6), sucC (G7043_14955, A0A7C9RQQ6), sucD (G7043_14950, A0A7C9RR87)
  succinate + ATP + CoA = succinyl-CoA + ADP + phosphate [RHEA:17661]
  GTP + succinate + CoA = succinyl-CoA + GDP + phosphate [RHEA:22120]

Sub-pathway: fumarate from succinate (eukaryal route)
Step 1 of 1: succinate dehydrogenase (EC 1.3.5.1). Genes: G7043_06070 (A0A7C9VVW2)
  a quinone + succinate = fumarate + a quinol [RHEA:40523]

Sub-pathway: (S)-malate from fumarate
Step 1 of 1: fumarate hydratase (EC 4.2.1.2). Genes: fumC (G7043_08775, A0A7C9VWI9)
  (S)-malate = fumarate + H2O [RHEA:12460]

Not placed at a step:
Other members. Genes: G7043_32355 (A0A7C9RYA5), G7043_13195 (A0A7C9VY90)
